23S rRNA modification in Prodigiosinella LS101

Genome GCF_030388725.1 (Gammaproteobacteria); 10 of 12 orthologous groups present.

- RlmE, 23S rRNA U2552 (ribose-2'-O)-methylase RlmE/FtsJ (COG0293; EC 2.1.1.166): PCO85_RS03340 (WP_021014367.1, 209 aa)
  uridine(2552) in 23S rRNA + S-adenosyl-L-methionine = 2'-O-methyluridine(2552) in 23S rRNA + S-adenosyl-L-homocysteine + H(+)
- RlmF, 23S rRNA A1618 N6-methylase RlmF (COG3129; EC 2.1.1.181): PCO85_RS03700 (WP_290181607.1, 310 aa)
  adenosine(1618) in 23S rRNA + S-adenosyl-L-methionine = N(6)-methyladenosine(1618) in 23S rRNA + S-adenosyl-L-homocysteine + H(+)
- RlmH, 23S rRNA pseudoU1915 N3-methylase RlmH (COG1576; EC 2.1.1.177): PCO85_RS07075 (WP_290182165.1, 156 aa)
  pseudouridine(1915) in 23S rRNA + S-adenosyl-L-methionine = N(3)-methylpseudouridine(1915) in 23S rRNA + S-adenosyl-L-homocysteine + H(+)
- RlmJ, 23S rRNA A2030 N6-methylase RlmJ (COG2961; EC 2.1.1.266): PCO85_RS00595 (WP_290181162.1, 280 aa)
  adenosine(2030) in 23S rRNA + S-adenosyl-L-methionine = N(6)-methyladenosine(2030) in 23S rRNA + S-adenosyl-L-homocysteine + H(+)
- RlmK, 23S rRNA G2069 N7-methylase RlmK or C1962 C5-methylase RlmI (COG1092; EC 2.1.1.264): PCO85_RS12455 (WP_290179286.1, 705 aa)
  guanosine(2069) in 23S rRNA + S-adenosyl-L-methionine = N(2)-methylguanosine(2069) in 23S rRNA + S-adenosyl-L-homocysteine + H(+)
- RlmL, 23S rRNA G2445 N2-methylase RlmL (COG0116; EC 2.1.1.173): PCO85_RS12455 (WP_290179286.1, 705 aa)
  guanosine(2445) in 23S rRNA + S-adenosyl-L-methionine = N(2)-methylguanosine(2445) in 23S rRNA + S-adenosyl-L-homocysteine + H(+)
- RlmM, 23S rRNA C2498 (ribose-2'-O)-methylase RlmM (COG2933; EC 2.1.1.186): PCO85_RS05945 (WP_290181967.1, 367 aa)
  cytidine(2498) in 23S rRNA + S-adenosyl-L-methionine = 2'-O-methylcytidine(2498) in 23S rRNA + S-adenosyl-L-homocysteine + H(+)
- RlmN, 23S rRNA A2503 and tRNA A37 adenine C2-methylase RlmN (COG0820; EC 2.1.1.192): PCO85_RS16480 (WP_290180103.1, 390 aa)
  (1) adenosine(2503) in 23S rRNA + 2 reduced [2Fe-2S]-[ferredoxin] + 2 S-adenosyl-L-methionine = 2-methyladenosine(2503) in 23S rRNA + 5'-deoxyadenosine + L-methionine + 2 oxidized [2Fe-2S]-[ferredoxin] + S-adenosyl-L-homocysteine. (2) adenosine(37) in tRNA + 2 reduced [2Fe-2S]-[ferredoxin] + 2 S-adenosyl-L-methionine = 2-methyladenosine(37) in tRNA + 5'-deoxyadenosine + L-methionine + 2 oxidized [2Fe-2S]-[ferredoxin] + S-adenosyl-L-homocysteine
- RlhA, 23S rRNA C2501 and tRNA U34 5'-hydroxylation protein RlhA/YrrN/YrrO (COG0826): PCO85_RS03450 (WP_290181569.1, 292 aa), PCO85_RS03455 (WP_021014389.1, 331 aa), PCO85_RS16010 (WP_290180010.1, 453 aa)
- RluA, 23S rRNA- or tRNA-specific pseudouridine synthase RluA (COG0564; EC 5.4.99.28;EC 5.4.99.29): PCO85_RS05970 (WP_290181970.1, 256 aa), PCO85_RS12735 (WP_290179344.1, 318 aa), PCO85_RS17145 (WP_021017021.1, 325 aa), PCO85_RS19570 (WP_290180592.1, 217 aa)
  uridine(32) in tRNA = pseudouridine(32) in tRNA; uridine(746) in 23S rRNA = pseudouridine(746) in 23S rRNA
Not found in this genome: MrnC (COG1939), YhaM (COG3481)
